Organism: Caulobacter radicis. Proteins placed by automatic annotation (unreviewed entries).

Sub-pathway: acetoacetate and fumarate from L-phenylalanine
Step 1 of 6: phenylalanine 4-monooxygenase (EC 1.14.16.1). Genes: DDF65_10215 (A0A2T9JHS8)
  (6R)-L-erythro-5,6,7,8-tetrahydrobiopterin + L-phenylalanine + O2 = (4aS,6R)-4a-hydroxy-L-erythro-5,6,7,8-tetrahydrobiopterin + L-tyrosine [RHEA:20273]
Step 4 of 6: homogentisate 1,2-dioxygenase (EC 1.13.11.5). Genes: hmgA (DDF65_08535, A0A2T9JKN8)
  homogentisate + O2 = 4-maleylacetoacetate + H(+) [RHEA:15449]

Pathway: L-phenylalanine degradation (amino-acid degradation) in Caulobacter radicis.
